Pathway: Cationic antimicrobial peptide (CAMP) resistance - Cupriavidus oxalaticus
KEGG pathway cox01503
Organism: Cupriavidus oxalaticus (Prokaryotes > Bacteria > Betaproteobacteria > Cupriavidus)
Derived from the reference map by orthology, which does not show that the pathway is active here.
Class: Human Diseases > Drug resistance: antimicrobial

## Interactions and regulation (reference wiring, genes placed by orthology)
  Key: -> activation, -| inhibition, => induced expression, =| repressed expression, --- binding, -+- dissociation, ..> indirect effect, -/- lost interaction, ... state change.
  E0W60_04225 [cpxR] => E0W60_13610 [amiABC]; E0W60_09415 [degP]/E0W60_22135 [degP]/E0W60_06835 [degP]; E0W60_11405 [dsbA]; E0W60_16340 [PPIA]
  E0W60_23535 [acrA] group (E0W60_23535 [acrA], E0W60_25850 [acrA], E0W60_03680 [acrA], E0W60_27825 [acrA]) --- E0W60_25845 [acrB]/E0W60_03675 [acrB]/E0W60_27830 [acrB]
  the complex of E0W60_23535 [acrA] group + E0W60_25845 [acrB]/E0W60_03675 [acrB]/E0W60_27830 [acrB] --- E0W60_15125 [tolC]/E0W60_23555 [tolC]/E0W60_18695 [tolC]
  E0W60_19900 [lpxA] -> KDO2-lipid A

## Genes
  E0W60_02130: glycosyltransferase [K10012; EC 2.4.2.53]
  E0W60_02145: 4-deoxy-4-formamido-L-arabinose-phosphoundecaprenol deformylase [K13014; EC 3.5.1.-]
  E0W60_04225: response regulator transcription factor [K07662]
  E0W60_13610: N-acetylmuramoyl-L-alanine amidase [K01448; EC 3.5.1.28]
  E0W60_09415: trypsin-like serine protease [K04771; EC 3.4.21.107]
  E0W60_22135: DegQ family serine endoprotease [K04771; EC 3.4.21.107]
  E0W60_06835: DegQ family serine endoprotease [K04771; EC 3.4.21.107]
  E0W60_11405: thiol:disulfide interchange protein DsbA/DsbL [K03673; EC 1.8.4.15]
  E0W60_16340: peptidyl-prolyl cis-trans isomerase [K03767; EC 5.2.1.8]
  E0W60_23535: efflux RND transporter periplasmic adaptor subunit [K03585]
  E0W60_25850: efflux RND transporter periplasmic adaptor subunit [K03585]
  E0W60_03680: efflux RND transporter periplasmic adaptor subunit [K03585]
  E0W60_27825: efflux RND transporter periplasmic adaptor subunit [K03585]
  E0W60_25845: multidrug efflux RND transporter permease subunit [K18138]
  E0W60_03675: efflux RND transporter permease subunit [K18138]
  E0W60_27830: efflux RND transporter permease subunit [K18138]
  E0W60_15125: type I secretion protein TolC [K12340]
  E0W60_23555: channel protein TolC [K12340]
  E0W60_18695: type I secretion protein TolC [K12340]
  E0W60_19900: acyl-ACP--UDP-N-acetylglucosamine O-acyltransferase [K00677; EC 2.3.1.129]
